Sulfur metabolism in Streptomyces melanosporofaciens DSM 40318
Subsystem of EMBL GEMs Streptomyces melanosporofaciens DSM 40318, a genome-scale metabolic model of Streptomyces melanosporofaciens DSM 40318. It holds 5 reactions and 4 genes.
The model file names no subsystems; reactions are grouped by the subsystem or pathway that their identifiers have in BiGG, VMH, KEGG or MetaCyc, so a group may be only a fragment of its pathway.

1. FMNH2 dependent monooxygenase (FDMOtau)
   Reduced FMN + O2 + Taurine → Aminoacetaldehyde + FMN + H+ + H2O + Sulfite  (cytosol)
   Genes: WP_093465851.1

2. Aminoacetaldehyde oxidation (ALDD31)
   Aminoacetaldehyde + H2O + NAD+ → Glycine + 2 H+ + NADH  (cytosol)
   Genes: WP_093466315.1

3. Sulfite reductase (NADPH2) (SULRi), EC 1.8.1.2
   5 H+ + 3 NADPH + Sulfite → 3 H2O + Hydrogen sulfide + 3 NADP+  (cytosol)

4. MSHAMID
   H2O + Bimane conjugated mycothiol (mtb) → 1D-myo-inositol 2-deoxy-D-glucopyranoside + Acetyl-cystine-bimane  (cytosol)
   Genes: WP_079059770.1

5. Mycothiol synthase (MSHS)
   Acetyl-CoA + Cys-1D-myo-inositol 2-deoxy-D-glucopyranoside → CoA + Mycothiol (reduced)  (cytosol)
   Genes: WP_093462802.1